L-valine biosynthesis in Micromonospora craterilacus

Class: Amino-acid biosynthesis. Proteins placed by automatic annotation (unreviewed entries).

Sub-pathway: L-valine from pyruvate
Step 1 of 4: acetolactate synthase (EC 2.2.1.6). Genes: C1I95_18645 (A0A2W2DVJ6), C1I95_18640 (A0A2W2EGC6)
  2 pyruvate + H(+) = (2S)-2-acetolactate + CO2 [RHEA:25249]
Step 2 of 4: ketol-acid reductoisomerase (NADP(+)) (EC 1.1.1.86); ketol-acid reductoisomerase [NAD(P)(+)] (EC 1.1.1.383). Genes: ilvC (C1I95_18635, A0A2W2FLF5)
  (2R)-2,3-dihydroxy-3-methylbutanoate + NADP(+) = (2S)-2-acetolactate + NADPH + H(+) [RHEA:22068]
  (2R,3R)-2,3-dihydroxy-3-methylpentanoate + NADP(+) = (S)-2-ethyl-2-hydroxy-3-oxobutanoate + NADPH + H(+) [RHEA:13493]
Step 3 of 4: dihydroxy-acid dehydratase (EC 4.2.1.9). Genes: ilvD (C1I95_18655, A0A2W2ETZ1)
  (2R)-2,3-dihydroxy-3-methylbutanoate = 3-methyl-2-oxobutanoate + H2O [RHEA:24809]
  (2R,3R)-2,3-dihydroxy-3-methylpentanoate = (S)-3-methyl-2-oxopentanoate + H2O [RHEA:27694]
Step 4 of 4: branched-chain-amino-acid transaminase (EC 2.6.1.42). Genes: C1I95_27395 (A0A2W2E3W6)
  L-isoleucine + 2-oxoglutarate = (S)-3-methyl-2-oxopentanoate + L-glutamate [RHEA:24801]
  L-leucine + 2-oxoglutarate = 4-methyl-2-oxopentanoate + L-glutamate [RHEA:18321]
  L-valine + 2-oxoglutarate = 3-methyl-2-oxobutanoate + L-glutamate [RHEA:24813]
